Pyruvate oxidation in Labilithrix luteola DSM 27648

Genome GCF_001263205.1 (Myxococcota); 4 of 10 orthologous groups present.

- AcoB, Pyruvate/2-oxoglutarate/acetoin dehydrogenase complex, dehydrogenase (E1) component, beta subunit (COG0022; EC 1.2.4.1): AKJ09_RS23675 (WP_169927794.1, 775 aa), AKJ09_RS34335 (WP_146652074.1, 353 aa), AKJ09_RS35995 (WP_240488699.1, 336 aa), AKJ09_RS39770 (WP_275936687.1, 350 aa)
  N(6)-[(R)-lipoyl]-L-lysyl-[protein] + pyruvate + H(+) = N(6)-[(R)-S(8)-acetyldihydrolipoyl]-L-lysyl-[protein] + CO2
- AceF, Pyruvate/2-oxoglutarate dehydrogenase complex, dihydrolipoamide acyltransferase (E2) component (COG0508; EC 2.3.1.12): AKJ09_RS23785 (WP_146649499.1, 445 aa), AKJ09_RS35990 (WP_146652373.1, 463 aa), AKJ09_RS39775 (WP_146653048.1, 458 aa)
  N(6)-[(R)-dihydrolipoyl]-L-lysyl-[protein] + acetyl-CoA = N(6)-[(R)-S(8)-acetyldihydrolipoyl]-L-lysyl-[protein] + CoA
- AcoA, TPP-dependent pyruvate or acetoin dehydrogenase subunit alpha (COG1071; EC 1.2.4.1): AKJ09_RS23675 (WP_169927794.1, 775 aa), AKJ09_RS34330 (WP_146652073.1, 354 aa), AKJ09_RS34755 (WP_146652146.1, 374 aa), AKJ09_RS36000 (WP_146652375.1, 342 aa), AKJ09_RS39765 (WP_169928236.1, 363 aa)
  N(6)-[(R)-lipoyl]-L-lysyl-[protein] + pyruvate + H(+) = N(6)-[(R)-S(8)-acetyldihydrolipoyl]-L-lysyl-[protein] + CO2
- PDC1, TPP-dependent 2-oxoacid decarboxylase, includes indolepyruvate decarboxylase (COG3961; EC 4.1.1.1): AKJ09_RS24575 (WP_146649737.1, 576 aa), AKJ09_RS36650 (WP_146652491.1, 564 aa), AKJ09_RS47315 (WP_146654448.1, 384 aa)
  a 2-oxocarboxylate + H(+) = an aldehyde + CO2
Not found in this genome: PorA (COG0674), PorB (COG1013), PorG (COG1014), PorD (COG1144), PflD (COG1882), AceE (COG2609)
